EMBL GEMs Bacillus dakarensis Marseille P3515: Valine, leucine and isoleucine degradation
Organism: Bacillus dakarensis Marseille P3515
7 reactions and 9 genes.
The model file names no subsystems; reactions are grouped by the subsystem or pathway that their identifiers have in BiGG, VMH, KEGG or MetaCyc, so a group may be only a fragment of its pathway.

1. 3-hydroxyacyl-CoA dehydratase (3-hydroxyisobutyryl-CoA) (mitochondria), EC 4.2.1.17
   H2O + 2-Methylprop-2-enoyl-CoA -> (S)-3-Hydroxyisobutyryl-CoA  (cytosol)

2. 2 Methylprop 2 enoyl CoA  2 Methylbut 2 enoyl CoA, EC 4.2.1.17
   H2O + Trans-2-Methylbut-2-enoyl-CoA <-> (S)-3-Hydroxy-2-methylbutyryl-CoA  (cytosol)
   Genes: WP_077213449.1 or WP_077214180.1

3. 3 hydroxyacyl CoA dehydrogenase  2 Methylacetoacetyl CoA, EC 1.1.1.35
   Nicotinamide adenine dinucleotide + (S)-3-Hydroxy-2-methylbutyryl-CoA <-> H+ + Nicotinamide adenine dinucleotide - reduced + 2-Methyl-3-acetoacetyl-CoA  (cytosol)
   Genes: WP_077214644.1

4. 2-Methylacetyl-CoA thiolase, EC 2.3.1.9
   Coenzyme A + 2-Methyl-3-acetoacetyl-CoA -> Acetyl-CoA + Propanoyl-CoA  (cytosol)
   Genes: WP_077214637.1 or WP_077215389.1

5. 2-oxoisovalerate dehydrogenase (acylating; 4-methyl-2-oxopentaoate), EC 1.2.1.25
   4-Methyl-2-oxopentanoate + Coenzyme A + Nicotinamide adenine dinucleotide -> CO2 + Nicotinamide adenine dinucleotide - reduced + Isovaleryl-CoA  (cytosol)
   Genes: WP_077213911.1 and WP_077213912.1 and WP_077213913.1 and WP_084783335.1

6. 2-oxoisovalerate dehydrogenase (acylating; 3-methyl-2-oxobutanoate), EC 1.2.1.25
   3-Methyl-2-oxobutanoate + Coenzyme A + Nicotinamide adenine dinucleotide -> CO2 + Nicotinamide adenine dinucleotide - reduced + Isobutyryl-CoA  (cytosol)
   Genes: WP_077213911.1 and WP_077213912.1 and WP_077213913.1 and WP_084783335.1

7. 2-oxoisovalerate dehydrogenase (acylating; 3-methyl-2-oxopentanoate), EC 1.2.1.25
   (S)-3-Methyl-2-oxopentanoate + Coenzyme A + Nicotinamide adenine dinucleotide -> CO2 + Nicotinamide adenine dinucleotide - reduced + 2-Methylbutanoyl-CoA  (cytosol)
   Genes: WP_077213911.1 and WP_077213912.1 and WP_077213913.1 and WP_084783335.1

Genes: WP_077213449.1, WP_077214180.1, WP_077214644.1, WP_077214637.1, WP_077215389.1, WP_077213911.1, WP_077213912.1, WP_077213913.1, WP_084783335.1